DNA replication - Salegentibacter mishustinae
KEGG pathway smis03030
Organism: Salegentibacter mishustinae (Prokaryotes > Bacteria > Bacteroidota > Salegentibacter)
Projected from a reference pathway through KEGG orthologs, so not all of it need apply to this organism.
Class: Genetic Information Processing > Replication and repair

[Genes]
  LDL76_09735: GIY-YIG nuclease family protein [K02342; EC 2.7.7.7]
  LDL76_10990: 3'-5' exonuclease [K02342; EC 2.7.7.7]
  LDL76_11340: GIY-YIG nuclease family protein [K02342; EC 2.7.7.7]
  LDL76_12265: 3'-5' exonuclease [K02342; EC 2.7.7.7]
  dnaE (LDL76_07020): DNA polymerase III subunit alpha [K02337; EC 2.7.7.7]
  dnaE (LDL76_16900): DNA polymerase III subunit alpha [K02337; EC 2.7.7.7]
  LDL76_12190: DNA polymerase III subunit gamma/tau [K02343; EC 2.7.7.7]
  LDL76_05065: DNA polymerase III subunit delta' [K02341; EC 2.7.7.7]
  holA (LDL76_01250): DNA polymerase III subunit delta [K02340; EC 2.7.7.7]
  dnaN (LDL76_16860): DNA polymerase III subunit beta [K02338; EC 2.7.7.7]
  dnaB (LDL76_00140): replicative DNA helicase [K02314; EC 5.6.2.3]
  dnaG (LDL76_02315): DNA primase [K02316; EC 2.7.7.101]
  ssb (LDL76_03025): single-stranded DNA-binding protein [K03111]
  ssb (LDL76_03880): single-stranded DNA-binding protein [K03111]
  ssb (LDL76_06450): single-stranded DNA-binding protein [K03111]
  LDL76_07790: single-stranded DNA-binding protein [K03111]
  LDL76_08815: single-stranded DNA-binding protein [K03111]
  LDL76_13330: single-stranded DNA-binding protein [K03111]
  rnhA (LDL76_04835): ribonuclease HI [K03469; EC 3.1.26.4]
  LDL76_07370: ribonuclease HII [K03470; EC 3.1.26.4]
  polA (LDL76_06860): DNA polymerase I [K02335; EC 2.7.7.7]
  ligA (LDL76_17330): NAD-dependent DNA ligase LigA [K01972; EC 6.5.1.2]
